# Protein biosynthesis > ribosome biogenesis > small ribosomal subunit (SSU) > SSU proteome > component RPS25

Organism: Durio zibethinus
Source: MapMan bin assignment (PLAZA 5.0)

Genes assigned to this bin (7):
Duzib052G1062, Duzib132G0966, Duzib150G1601, Duzib170G0231, Duzib248G0750, Duzib248G1325, Duzib248G1464

Identifier: 17.1.3.1.26
Parent bin: Protein biosynthesis > ribosome biogenesis > small ribosomal subunit (SSU) > SSU proteome
